# Phytohormone action > strigolactone > perception and signal transduction > receptor protein (D14)

Organism: Tripterygium wilfordii
Source: MapMan bin assignment (PLAZA 5.0)

Genes assigned to this bin (1):
- TWI12G0708

Identifier: 11.9.2.1
Parent bin: Phytohormone action > strigolactone > perception and signal transduction
